Organism: Allosphingorhabdus lutea. Proteins placed by automatic annotation (unreviewed entries).

Sub-pathway: menaquinol from 1,4-dihydroxy-2-naphthoate
Step 2 of 2: demethylmenaquinone methyltransferase (EC 2.1.1.163); 2-methoxy-6-polyprenyl-1,4-benzoquinol methylase (EC 2.1.1.201). Genes: ubiE (LPB140_05745, A0A1L3JEV0)
  a 2-demethylmenaquinol + S-adenosyl-L-methionine = a menaquinol + S-adenosyl-L-homocysteine + H(+) [RHEA:42640]
  a 2-methoxy-6-(all-trans-polyprenyl)benzene-1,4-diol + S-adenosyl-L-methionine = a 5-methoxy-2-methyl-3-(all-trans-polyprenyl)benzene-1,4-diol + S-adenosyl-L-homocysteine + H(+) [RHEA:28286]

Pathway: menaquinone biosynthesis (quinol/quinone metabolism) in Allosphingorhabdus lutea.
